Prostaglandin biosynthesis in Andalucia godoyi

Class: Lipid metabolism. Proteins placed by automatic annotation (unreviewed entries).

Member: prostaglandin-E synthase (EC 5.3.99.3). Genes: ANDGO_08299 (A0A8K0AJ44)
  prostaglandin H2 = prostaglandin E2 [RHEA:12893]
  prostaglandin H2 = (12S)-hydroxy-(5Z,8E,10E)-heptadecatrienoate + malonaldehyde [RHEA:48644]
